# Purine metabolism - Scleropages formosus (Asian bonytongue)
KEGG pathway sfm00230
Organism: Scleropages formosus (Asian bonytongue) (Eukaryotes > Animals > Fishes > other Teleostei)
The steps and any description are KEGG's general ones. This genome's genes are matched to them by orthology.
Class: Metabolism > Nucleotide metabolism

De novo purine biosynthesis, PRPP + glutamine => IMP (module M00048, complete in this genome):
(1) 5-Phospho-alpha-D-ribose 1-diphosphate + L-Glutamine => 5-Phosphoribosylamine. 5-Phosphoribosylamine + Diphosphate + L-Glutamate <=> L-Glutamine + 5-Phospho-alpha-D-ribose 1-diphosphate + H2O (R01072, EC 2.4.2.14). Catalysed by amidophosphoribosyltransferase: ppat (108922799).
(2) 5-Phosphoribosylamine => 5'-Phosphoribosylglycinamide. ATP + 5-Phosphoribosylamine + Glycine <=> ADP + Orthophosphate + 5'-Phosphoribosylglycinamide (R04144, EC 6.3.4.13). Catalysed by phosphoribosylamine--glycine ligase / phosphoribosylglycinamide formyltransferase / phosphoribosylformylglycinamidine cyclo-ligase: gart (108938543).
(3) 5'-Phosphoribosylglycinamide => 5'-Phosphoribosyl-N-formylglycinamide. 10-Formyltetrahydrofolate + 5'-Phosphoribosylglycinamide <=> Tetrahydrofolate + 5'-Phosphoribosyl-N-formylglycinamide (R04325, EC 2.1.2.2). Catalysed by phosphoribosylamine--glycine ligase / phosphoribosylglycinamide formyltransferase / phosphoribosylformylglycinamidine cyclo-ligase: gart.
(4) 5'-Phosphoribosyl-N-formylglycinamide => 2-(Formamido)-N1-(5'-phosphoribosyl)acetamidine. ATP + 5'-Phosphoribosyl-N-formylglycinamide + L-Glutamine + H2O <=> ADP + Orthophosphate + 2-(Formamido)-N1-(5'-phosphoribosyl)acetamidine + L-Glutamate (R04463, EC 6.3.5.3). Catalysed by phosphoribosylformylglycinamidine synthase: pfas (108923459).
(5) 2-(Formamido)-N1-(5'-phosphoribosyl)acetamidine => Aminoimidazole ribotide. ATP + 2-(Formamido)-N1-(5'-phosphoribosyl)acetamidine <=> ADP + Orthophosphate + Aminoimidazole ribotide (R04208, EC 6.3.3.1). Catalysed by phosphoribosylamine--glycine ligase / phosphoribosylglycinamide formyltransferase / phosphoribosylformylglycinamidine cyclo-ligase: gart.
(6) Aminoimidazole ribotide => 5-Carboxyamino-1-(5-phospho-D-ribosyl)imidazole. Reaction R07404. No gene is listed for this step.
(7) 5-Carboxyamino-1-(5-phospho-D-ribosyl)imidazole <=> 1-(5-Phospho-D-ribosyl)-5-amino-4-imidazolecarboxylate. Reaction R07405. No gene is listed for this step.
- Alternative to steps 6-7: Aminoimidazole ribotide <=> 1-(5-Phospho-D-ribosyl)-5-amino-4-imidazolecarboxylate. 1-(5-Phospho-D-ribosyl)-5-amino-4-imidazolecarboxylate <=> Aminoimidazole ribotide + CO2 (R04209, EC 4.1.1.21). Catalysed by phosphoribosylaminoimidazole carboxylase / phosphoribosylaminoimidazole-succinocarboxamide synthase: paics (108922797).
(8) 1-(5-Phospho-D-ribosyl)-5-amino-4-imidazolecarboxylate <=> 1-(5'-Phosphoribosyl)-5-amino-4-(N-succinocarboxamide)-imidazole. ATP + 1-(5-Phospho-D-ribosyl)-5-amino-4-imidazolecarboxylate + L-Aspartate <=> ADP + Orthophosphate + 1-(5'-Phosphoribosyl)-5-amino-4-(N-succinocarboxamide)-imidazole (R04591, EC 6.3.2.6). Catalysed by phosphoribosylaminoimidazole carboxylase / phosphoribosylaminoimidazole-succinocarboxamide synthase: paics.
(9) 1-(5'-Phosphoribosyl)-5-amino-4-(N-succinocarboxamide)-imidazole <=> 1-(5'-Phosphoribosyl)-5-amino-4-imidazolecarboxamide. 1-(5'-Phosphoribosyl)-5-amino-4-(N-succinocarboxamide)-imidazole <=> Fumarate + 1-(5'-Phosphoribosyl)-5-amino-4-imidazolecarboxamide (R04559, EC 4.3.2.2). Catalysed by adenylosuccinate lyase: adsl (108928826).
(10) 1-(5'-Phosphoribosyl)-5-amino-4-imidazolecarboxamide => 1-(5'-Phosphoribosyl)-5-formamido-4-imidazolecarboxamide. 10-Formyltetrahydrofolate + 1-(5'-Phosphoribosyl)-5-amino-4-imidazolecarboxamide <=> Tetrahydrofolate + 1-(5'-Phosphoribosyl)-5-formamido-4-imidazolecarboxamide (R04560, EC 2.1.2.3). Catalysed by phosphoribosylaminoimidazolecarboxamide formyltransferase / IMP cyclohydrolase: atic (108920674).
(11) 1-(5'-Phosphoribosyl)-5-formamido-4-imidazolecarboxamide <=> IMP. IMP + H2O <=> 1-(5'-Phosphoribosyl)-5-formamido-4-imidazolecarboxamide (R01127, EC 3.5.4.10). Catalysed by phosphoribosylaminoimidazolecarboxamide formyltransferase / IMP cyclohydrolase: atic.

Adenine ribonucleotide degradation, AMP => Urate (module M00958, complete in this genome):
(1) AMP => IMP. AMP + H2O <=> IMP + Ammonia (R00181, EC 3.5.4.6). Catalysed by AMP deaminase: ampd2b (108923248), ampd1 (108928241), ampd2a (108933798), ampd3 (108934688), 108942444.
(2) IMP => Inosine. IMP + H2O <=> Inosine + Orthophosphate (R01126, EC 3.1.3.5). Catalysed by 5'-nucleotidase: nt5c1ba (108923590), 108927135, 108929392, nt5m (108930193), nt5c2b (108933715), nt5c2l1 (108935634), nt5c1aa (108938901), 108942264; 5'-nucleotidase: nt5e (108929304).
(3) From the substrate of step 1: AMP => Adenosine. AMP + H2O <=> Adenosine + Orthophosphate (R00183, EC 3.1.3.5). Catalysed by 5'-nucleotidase: nt5c1ba, 108927135, 108929392, nt5m, nt5c2b, nt5c2l1, nt5c1aa, 108942264; 5'-nucleotidase: nt5e.
(4) Adenosine => Inosine. Adenosine + H2O <=> Inosine + Ammonia (R01560, EC 3.5.4.4). Catalysed by adenosine deaminase: ada (108932559); purine-nucleoside/S-methyl-5'-thioadenosine phosphorylase / adenosine deaminase: lacc1 (108920500); adenosine deaminase CECR1: 108918614, 108918615.
(5) Inosine <=> Hypoxanthine. Inosine + Orthophosphate <=> Hypoxanthine + alpha-D-Ribose 1-phosphate (R01863, EC 2.4.2.1). Catalysed by purine-nucleoside phosphorylase: pnp4a (108936429), 108937886, 108937889; purine-nucleoside/S-methyl-5'-thioadenosine phosphorylase / adenosine deaminase: lacc1.
(6) Hypoxanthine => Xanthine. Hypoxanthine + NAD+ + H2O <=> Xanthine + NADH + H+ (R01768, EC 1.17.1.4). Catalysed by xanthine dehydrogenase/oxidase: xdh (108923027). Alternatively: Hypoxanthine + Oxygen + H2O <=> Xanthine + Hydrogen peroxide (R01769, EC 1.17.3.2). Catalysed by xanthine dehydrogenase/oxidase: xdh.
(7) Xanthine => Urate. Xanthine + NAD+ + H2O <=> Urate + NADH + H+ (R02103, EC 1.17.1.4). Catalysed by xanthine dehydrogenase/oxidase: xdh. Alternatively: Xanthine + H2O + Oxygen <=> Urate + Hydrogen peroxide (R02107, EC 1.17.3.2). Catalysed by xanthine dehydrogenase/oxidase: xdh.

Adenine ribonucleotide biosynthesis, IMP => ADP,ATP (module M00049, complete in this genome):
(1) IMP => N6-(1,2-Dicarboxyethyl)-AMP. GTP + IMP + L-Aspartate <=> GDP + Orthophosphate + N6-(1,2-Dicarboxyethyl)-AMP (R01135, EC 6.3.4.4). Catalysed by adenylosuccinate synthase: adss1 (108919339), adss2l (108925450), adss2 (108932846).
(2) N6-(1,2-Dicarboxyethyl)-AMP => AMP. N6-(1,2-Dicarboxyethyl)-AMP <=> Fumarate + AMP (R01083, EC 4.3.2.2). Catalysed by adenylosuccinate lyase: adsl.
(3) AMP <=> ADP. ATP + AMP <=> 2 ADP (R00127, EC 2.7.4.3). Catalysed by adenylate kinase: ak5 (108923814), 108927182, ak1 (108927218), 108938634; adenylate kinase: ak6 (108938971); adenylate/nucleoside-diphosphate kinase: ak9 (108920417). Alternatively: Nucleoside triphosphate + AMP <=> NDP + ADP (R00333, EC 2.7.4.10). Catalysed by nucleoside-triphosphate--adenylate kinase: ak3 (108932610).
(4) ADP <=> ATP. ATP + NDP <=> ADP + Nucleoside triphosphate (R00331, EC 2.7.4.6). Catalysed by nucleoside-diphosphate kinase: nme7 (108920557), nme4 (108923891), nme6 (108923991), 108932941, nme2a (108939902), nme3 (108941839); adenylate/nucleoside-diphosphate kinase: ak9.

Guanine ribonucleotide biosynthesis, IMP => GDP,GTP (module M00050, complete in this genome):
(1) IMP => Xanthosine 5'-phosphate. IMP + NAD+ + H2O <=> Xanthosine 5'-phosphate + NADH + H+ (R01130, EC 1.1.1.205). Catalysed by IMP dehydrogenase: 108918784, impdh1b (108936600), impdh2 (108940219).
(2) Xanthosine 5'-phosphate => GMP. ATP + Xanthosine 5'-phosphate + Ammonia <=> AMP + Diphosphate + GMP (R01230, EC 6.3.5.2). Catalysed by GMP synthase (glutamine-hydrolysing): gmps (108924616). Alternatively: ATP + Xanthosine 5'-phosphate + L-Glutamine + H2O <=> AMP + Diphosphate + GMP + L-Glutamate (R01231, EC 6.3.5.2). Catalysed by GMP synthase (glutamine-hydrolysing): gmps.
(3) GMP <=> GDP. ATP + GMP <=> ADP + GDP (R00332, EC 2.7.4.8). Catalysed by guanylate kinase: guk1a (108937674), guk1b (108939732).
(4) GDP <=> GTP. ATP + GDP <=> ADP + GTP (R00330, EC 2.7.4.6). Catalysed by nucleoside-diphosphate kinase: nme7, nme4, nme6, 108932941, nme2a, nme3; adenylate/nucleoside-diphosphate kinase: ak9.

Guanine ribonucleotide degradation, GMP => Urate (module M00959, complete in this genome):
(1) GMP => Guanosine. GMP + H2O <=> Guanosine + Orthophosphate (R01227, EC 3.1.3.5). Catalysed by 5'-nucleotidase: nt5c1ba, 108927135, 108929392, nt5m, nt5c2b, nt5c2l1, nt5c1aa, 108942264; 5'-nucleotidase: nt5e.
(2) Guanosine <=> Guanine. Guanosine + Orthophosphate <=> Guanine + alpha-D-Ribose 1-phosphate (R02147, EC 2.4.2.1). Catalysed by purine-nucleoside phosphorylase: pnp4a, 108937886, 108937889; purine-nucleoside/S-methyl-5'-thioadenosine phosphorylase / adenosine deaminase: lacc1.
(3) Guanine => Xanthine. Guanine + H2O <=> Xanthine + Ammonia (R01676, EC 3.5.4.3). Catalysed by guanine deaminase: gda (108939024).
(4) Xanthine => Urate. Reaction R02103 (xdh), as in step 7 of module M00958. Alternatively: Reaction R02107 (xdh), as in step 7 of module M00958.

Deoxyribonucleotide biosynthesis, ADP/GDP/CDP/UDP => dATP/dGTP/dCTP/dUTP (module M00053, complete in this genome):
(1) ADP => dADP. dADP + Thioredoxin disulfide + H2O <=> Thioredoxin + ADP (R02017, EC 1.17.4.1). Catalysed by ribonucleoside-diphosphate reductase subunit M1: rrm1 (108921253); ribonucleoside-diphosphate reductase subunit M2: rrm2b (108919262), rrm2 (108929424).
(2) dADP <=> dATP. ATP + dADP <=> ADP + dATP (R01137, EC 2.7.4.6). Catalysed by nucleoside-diphosphate kinase: nme7, nme4, nme6, 108932941, nme2a, nme3; adenylate/nucleoside-diphosphate kinase: ak9.
(3) New starting compound: GDP => dGDP. dGDP + Thioredoxin disulfide + H2O <=> GDP + Thioredoxin (R02019, EC 1.17.4.1). Catalysed by ribonucleoside-diphosphate reductase subunit M1: rrm1; ribonucleoside-diphosphate reductase subunit M2: rrm2b, rrm2.
(4) dGDP <=> dGTP. ATP + dGDP <=> ADP + dGTP (R01857, EC 2.7.4.6). Catalysed by nucleoside-diphosphate kinase: nme7, nme4, nme6, 108932941, nme2a, nme3; adenylate/nucleoside-diphosphate kinase: ak9.
(5) New starting compound: CDP => dCDP. dCDP + Thioredoxin disulfide + H2O <=> Thioredoxin + CDP (R02024, EC 1.17.4.1). Catalysed by ribonucleoside-diphosphate reductase subunit M1: rrm1; ribonucleoside-diphosphate reductase subunit M2: rrm2b, rrm2.
(6) dCDP => dCTP. ATP + dCDP <=> ADP + dCTP (R02326, EC 2.7.4.6). Catalysed by nucleoside-diphosphate kinase: nme7, nme4, nme6, 108932941, nme2a, nme3; adenylate/nucleoside-diphosphate kinase: ak9.
(7) New starting compound: UDP => dUDP. dUDP + Thioredoxin disulfide + H2O <=> Thioredoxin + UDP (R02018, EC 1.17.4.1). Catalysed by ribonucleoside-diphosphate reductase subunit M1: rrm1; ribonucleoside-diphosphate reductase subunit M2: rrm2b, rrm2.
(8) dUDP => dUTP. ATP + dUDP <=> ADP + dUTP (R02331, EC 2.7.4.6). Catalysed by nucleoside-diphosphate kinase: nme7, nme4, nme6, 108932941, nme2a, nme3; adenylate/nucleoside-diphosphate kinase: ak9.

Purine degradation, xanthine => urea (module M00546, partly present):
(1) Xanthine => Urate. Reaction R02103 (xdh), as in step 7 of module M00958. Alternatively: Reaction R02107 (xdh), as in step 7 of module M00958.
(2) Urate => 5-Hydroxyisourate. Urate + Oxygen + H2O <=> 5-Hydroxyisourate + Hydrogen peroxide (R02106, EC 1.7.3.3). Catalysed by urate oxidase: uox (108923494).
(3) 5-Hydroxyisourate => 5-Hydroxy-2-oxo-4-ureido-2,5-dihydro-1H-imidazole-5-carboxylate. 5-Hydroxyisourate + H2O <=> 5-Hydroxy-2-oxo-4-ureido-2,5-dihydro-1H-imidazole-5-carboxylate (R06601, EC 3.5.2.17). Catalysed by 5-hydroxyisourate hydrolase: uraha (108941046).
(4) 5-Hydroxy-2-oxo-4-ureido-2,5-dihydro-1H-imidazole-5-carboxylate => (S)-Allantoin. Reaction R06604. No gene is listed for this step.
(5) (S)-Allantoin <=> Allantoate. (S)-Allantoin + H2O <=> Allantoate (R02425, EC 3.5.2.5). Catalysed by allantoinase: 108926106.
(6) Allantoate <=> Urea. Allantoate + H2O <=> (S)-Ureidoglycolate + Urea (R02422, EC 3.5.3.4). Catalysed by allantoicase: allc (108929161).

Further reactions:
- D-Ribose 5-phosphate => 5-Phospho-alpha-D-ribose 1-diphosphate. ATP + D-Ribose 5-phosphate <=> AMP + 5-Phospho-alpha-D-ribose 1-diphosphate (R01049, EC 2.7.6.1). Catalysed by ribose-phosphate pyrophosphokinase: prps1b (108925467).
- 1-(5'-Phosphoribosyl)-5-amino-4-imidazolecarboxamide <=> 5-Amino-4-imidazolecarboxyamide. 1-(5'-Phosphoribosyl)-5-amino-4-imidazolecarboxamide + Diphosphate <=> 5-Amino-4-imidazolecarboxyamide + 5-Phospho-alpha-D-ribose 1-diphosphate (R04378, EC 2.4.2.7). Catalysed by adenine phosphoribosyltransferase: aprt (108934579).
- Hypoxanthine => IMP. IMP + Diphosphate <=> Hypoxanthine + 5-Phospho-alpha-D-ribose 1-diphosphate (R01132, EC 2.4.2.8). Catalysed by hypoxanthine phosphoribosyltransferase: hprt1 (108923110), 108928991, 108934595.
- Adenine <=> Deoxyadenosine. Deoxyadenosine + Orthophosphate <=> Adenine + 2-Deoxy-D-ribose 1-phosphate (R02557, EC 2.4.2.1). Catalysed by purine-nucleoside phosphorylase: pnp4a, 108937886, 108937889.
- Deoxyadenosine => dAMP. ATP + Deoxyadenosine <=> ADP + dAMP (R02089, EC 2.7.1.76). Catalysed by deoxycitidine/deoxyadenosine/deoxyguanosine kinase: 108934264, 108938663, dck (114912476).
- dAMP <=> dADP. ATP + dAMP <=> ADP + dADP (R01547, EC 2.7.4.3). Catalysed by adenylate kinase: ak5, 108927182, ak1, 108938634; adenylate kinase: ak6; adenylate/nucleoside-diphosphate kinase: ak9.
- dAMP <=> Deoxyadenosine. dAMP + H2O <=> Deoxyadenosine + Orthophosphate (R02088, EC 3.1.3.5, 3.1.3.89). Catalysed by 5'-nucleotidase: nt5c1ba, 108927135, 108929392, nt5m, nt5c2b, nt5c2l1, nt5c1aa, 108942264; 5'-deoxynucleotidase: hddc2 (108928539); 5'-nucleotidase: nt5e.
- Deoxyadenosine => Deoxyinosine. Deoxyadenosine + H2O <=> Deoxyinosine + Ammonia (R02556, EC 3.5.4.4). Catalysed by adenosine deaminase: ada; adenosine deaminase CECR1: 108918614, 108918615.
- Deoxyinosine <=> Hypoxanthine. Deoxyinosine + Orthophosphate <=> Hypoxanthine + 2-Deoxy-D-ribose 1-phosphate (R02748, EC 2.4.2.1). Catalysed by purine-nucleoside phosphorylase: pnp4a, 108937886, 108937889.
- Adenine => 8-Hydroxyadenine. Adenine + NAD+ + H2O <=> 8-Hydroxyadenine + NADH + H+ (R12987, EC 1.17.1.4). Catalysed by xanthine dehydrogenase/oxidase: xdh.
- 8-Hydroxyadenine => 2,8-Dihydroxyadenine. 8-Hydroxyadenine + NAD+ + H2O <=> 2,8-Dihydroxyadenine + NADH + H+ (R12988, EC 1.17.1.4). Catalysed by xanthine dehydrogenase/oxidase: xdh.
- 8-Hydroxyadenine => 2,8-Dihydroxyadenine. 8-Hydroxyadenine + H2O + Oxygen <=> 2,8-Dihydroxyadenine + Hydrogen peroxide (R12990, EC 1.17.3.2). Catalysed by xanthine dehydrogenase/oxidase: xdh.
- Adenine => 8-Hydroxyadenine. Adenine + H2O + Oxygen <=> 8-Hydroxyadenine + Hydrogen peroxide (R12989, EC 1.17.3.2). Catalysed by xanthine dehydrogenase/oxidase: xdh.
- AMP <=> Adenine. AMP + Diphosphate <=> Adenine + 5-Phospho-alpha-D-ribose 1-diphosphate (R00190, EC 2.4.2.7). Catalysed by adenine phosphoribosyltransferase: aprt.
- Adenosine <=> Adenine. Adenosine + Orthophosphate <=> Adenine + alpha-D-Ribose 1-phosphate (R01561, EC 2.4.2.1). Catalysed by purine-nucleoside phosphorylase: pnp4a, 108937886, 108937889; purine-nucleoside/S-methyl-5'-thioadenosine phosphorylase / adenosine deaminase: lacc1.
- Xanthine => Xanthosine 5'-phosphate. Xanthosine 5'-phosphate + Diphosphate <=> Xanthine + 5-Phospho-alpha-D-ribose 1-diphosphate (R02142, EC 2.4.2.8). Catalysed by hypoxanthine phosphoribosyltransferase: hprt1, 108928991, 108934595.
- Xanthosine 5'-phosphate => Xanthosine. Xanthosine 5'-phosphate + H2O <=> Xanthosine + Orthophosphate (R02719, EC 3.1.3.5). Catalysed by 5'-nucleotidase: nt5c1ba, 108927135, 108929392, nt5m, nt5c2b, nt5c2l1, nt5c1aa, 108942264; 5'-nucleotidase: nt5e.
- Xanthosine <=> Xanthine. Xanthosine + Orthophosphate <=> Xanthine + alpha-D-Ribose 1-phosphate (R02297, EC 2.4.2.1). Catalysed by purine-nucleoside phosphorylase: pnp4a, 108937886, 108937889.
- ADP => AMP. ADP + H2O <=> AMP + Orthophosphate (R00122, EC 3.6.1.5). Catalysed by apyrase: entpd8 (108920199), entpd1 (108940459), entpd3 (108940642).
- P1,P4-Bis(5'-adenosyl)tetraphosphate => ATP. P1,P4-Bis(5'-adenosyl)tetraphosphate + H2O <=> ATP + AMP (R00184, EC 3.6.1.17). Catalysed by bis(5'-nucleosidyl)-tetraphosphatase: nudt2 (108931196).
- ATP => ADP. ATP + H2O <=> ADP + Orthophosphate (R00086, EC 3.6.1.15, 3.6.1.5, 3.6.1.-). Catalysed by adenosinetriphosphatase: entpd2 (108938480); apyrase: entpd8, entpd1, entpd3; nucleoside-triphosphatase: ntpcr (108927052).
- ATP => AMP. ATP + H2O <=> AMP + Diphosphate (R00087, EC 3.6.1.9). Catalysed by ectonucleotide pyrophosphatase/phosphodiesterase family member 1/3: 108919261, enpp1 (108929099).
- ATP => 3',5'-Cyclic AMP. ATP <=> 3',5'-Cyclic AMP + Diphosphate (R00089, EC 4.6.1.1). Catalysed by adenylate cyclase 1: 108937596, adcy1a (108939197); adenylate cyclase 2: adcy2b (108919207), 108930627, adcy2a (108940527), 114911923; adenylate cyclase 3: adcy3a (108929094); adenylate cyclase 5: 108930060, 108936601; adenylate cyclase 6: adcy6 (108918490), 108939304; adenylate cyclase 7: 108932972; adenylate cyclase 8: 108918520, adcy8 (108937764); adenylate cyclase 9: adcy9b (108928849), 108930202.
- 3',5'-Cyclic AMP => AMP. 3',5'-Cyclic AMP + H2O <=> AMP (R00191, EC 3.1.4.17, 3.1.4.53). Catalysed by cAMP-specific phosphodiesterase 4: 108919746, pde4ba (108935470); cGMP-inhibited 3',5'-cyclic phosphodiesterase B: pde3b (108934551), pde3b (108939323); dual 3',5'-cyclic-AMP and -GMP phosphodiesterase 11: pde11a (108920256), pde11al (108927361); calcium/calmodulin-dependent 3',5'-cyclic nucleotide phosphodiesterase: 108932667, 108939010, 114909762; cGMP-dependent 3',5'-cyclic phosphodiesterase: pde2a (108932334); high affinity cAMP-specific 3',5'-cyclic phosphodiesterase 7: pde7a (108929632), 108937731; high affinity cAMP-specific and IBMX-insensitive 3',5'-cyclic phosphodiesterase 8: pde8b (108924963), 108942049; cAMP and cAMP-inhibited cGMP 3',5'-cyclic phosphodiesterase 10: pde10a (108925781); cGMP-inhibited 3',5'-cyclic phosphodiesterase A: pde3a (108918723), 108931430.
- GMP => IMP. IMP + Ammonia + NADP+ <=> GMP + NADPH + H+ (R01134, EC 1.7.1.7). Catalysed by GMP reductase: gmpr (108919297), gmpr2 (108932002).
- Guanine => GMP. GMP + Diphosphate <=> Guanine + 5-Phospho-alpha-D-ribose 1-diphosphate (R01229, EC 2.4.2.8). Catalysed by hypoxanthine phosphoribosyltransferase: hprt1, 108928991, 108934595.
- GDP => GMP. GDP + H2O <=> GMP + Orthophosphate (R00328, EC 3.6.1.5, 3.6.1.6). Catalysed by apyrase: entpd8, entpd1, entpd3; ectonucleoside triphosphate diphosphohydrolase 5/6: entpd6 (108918097), 108930744, entpd5a (108941444); soluble calcium-activated nucleotidase 1: cant1a (108922499), cant1b (108930275); ectonucleoside triphosphate diphosphohydrolase 4: entpd4 (108929552).
- dGTP => dGMP. dGTP + H2O <=> dGMP + Diphosphate (R01855, EC 3.6.1.-). Catalysed by XTP/dITP diphosphohydrolase: itpa (108935073).
- dGMP <=> Deoxyguanosine. dGMP + H2O <=> Deoxyguanosine + Orthophosphate (R01968, EC 3.1.3.5, 3.1.3.89). Catalysed by 5'-nucleotidase: nt5c1ba, 108927135, 108929392, nt5m, nt5c2b, nt5c2l1, nt5c1aa, 108942264; 5'-deoxynucleotidase: hddc2; 5'-nucleotidase: nt5e.
- Deoxyguanosine <=> dGMP. ATP + Deoxyguanosine <=> ADP + dGMP (R01967, EC 2.7.1.113). Catalysed by deoxycitidine/deoxyadenosine/deoxyguanosine kinase: 108934264, 108938663, dck; deoxyguanosine kinase: dguok (108934778).
- dGMP <=> dGDP. ATP + dGMP <=> ADP + dGDP (R02090, EC 2.7.4.8). Catalysed by guanylate kinase: guk1a, guk1b.
- N6-Succino-2-amino-2'-deoxyadenylate => dZMP. N6-Succino-2-amino-2'-deoxyadenylate <=> dZMP + Fumarate (R12851, EC 4.3.2.2). Catalysed by adenylosuccinate lyase: adsl.
- dZMP => dZDP. dZMP + ATP <=> dZDP + ADP (R12852, EC 2.7.4.8). Catalysed by guanylate kinase: guk1a, guk1b.
- dZDP => dZTP. dZDP + ATP <=> dZTP + ADP (R12853, EC 2.7.4.6). Catalysed by nucleoside-diphosphate kinase: nme7, nme4, nme6, 108932941, nme2a, nme3.
- Deoxyguanosine <=> Guanine. Deoxyguanosine + Orthophosphate <=> Guanine + 2-Deoxy-D-ribose 1-phosphate (R01969, EC 2.4.2.1). Catalysed by purine-nucleoside phosphorylase: pnp4a, 108937886, 108937889.
- GTP => GDP. GTP + H2O <=> GDP + Orthophosphate (R00335, EC 3.6.1.5). Catalysed by apyrase: entpd8, entpd1, entpd3.
- GTP => GMP. GTP + H2O <=> GMP + Diphosphate (R00426, EC 3.6.1.9). Catalysed by ectonucleotide pyrophosphatase/phosphodiesterase family member 1/3: 108919261, enpp1.
- Guanosine 3'-diphosphate 5'-triphosphate <=> Guanosine 3',5'-bis(diphosphate). Guanosine 3'-diphosphate 5'-triphosphate + H2O <=> Guanosine 3',5'-bis(diphosphate) + Orthophosphate (R03409, EC 3.6.1.11). Catalysed by exopolyphosphatase: prune1 (108938897).
- Guanosine 3',5'-bis(diphosphate) <=> GDP. Guanosine 3',5'-bis(diphosphate) + H2O <=> GDP + Diphosphate (R00336, EC 3.1.7.2). Catalysed by guanosine-3',5'-bis(diphosphate) 3'-pyrophosphohydrolase: hddc3 (108940953).
- GTP => 3',5'-Cyclic GMP. GTP <=> 3',5'-Cyclic GMP + Diphosphate (R00434, EC 4.6.1.1, 4.6.1.2). Catalysed by adenylate cyclase 1: 108937596, adcy1a; adenylate cyclase 2: adcy2b, 108930627, adcy2a, 114911923; adenylate cyclase 3: adcy3a; adenylate cyclase 5: 108930060, 108936601; adenylate cyclase 6: adcy6, 108939304; adenylate cyclase 7: 108932972; adenylate cyclase 8: 108918520, adcy8; adenylate cyclase 9: adcy9b, 108930202; guanylate cyclase soluble subunit alpha: gucy1a1 (108924492), gucy1a2 (108924639); guanylate cyclase soluble subunit beta: gucy1b1 (108924493), gucy1b2 (108933091); heat-stable enterotoxin receptor: 108926054, 108940087; guanylate cyclase 2D/E: gucy2d (108918669), 108923000; guanylate cyclase 2F: 108922861, gucy2f (108932291), gucy2f (108934201); atrial natriuretic peptide receptor 1: npr1b (108941902); atrial natriuretic peptide receptor 2: 108926017, npr2 (108929872); guanylate cyclase 2G: gucy2g (108940419).
- 3',5'-Cyclic GMP => GMP. 3',5'-Cyclic GMP + H2O <=> GMP (R01234, EC 3.1.4.17, 3.1.4.35). Catalysed by rod cGMP-specific 3',5'-cyclic phosphodiesterase subunit alpha: pde6a (108922920); cGMP-inhibited 3',5'-cyclic phosphodiesterase B: pde3b; dual 3',5'-cyclic-AMP and -GMP phosphodiesterase 11: pde11a, pde11al; calcium/calmodulin-dependent 3',5'-cyclic nucleotide phosphodiesterase: 108932667, 108939010, 114909762; rod cGMP-specific 3',5'-cyclic phosphodiesterase subunit beta: pde6b (108933787); cone cGMP-specific 3',5'-cyclic phosphodiesterase subunit alpha': pde6c (108939595); retinal rod rhodopsin-sensitive cGMP 3',5'-cyclic phosphodiesterase subunit delta: 108921570, 108939656; retinal cone rhodopsin-sensitive cGMP 3',5'-cyclic phosphodiesterase subunit gamma: pde6hb (108926051), pde6h (108940000); high affinity cGMP-specific 3',5'-cyclic phosphodiesterase 9: pde9aa (108926937), pde9ab (108936101); cGMP-specific 3',5'-cyclic phosphodiesterase: pde5ab (108920677); cGMP-dependent 3',5'-cyclic phosphodiesterase: pde2a; cAMP and cAMP-inhibited cGMP 3',5'-cyclic phosphodiesterase 10: pde10a; cGMP-inhibited 3',5'-cyclic phosphodiesterase A: pde3a, 108931430.
- GTP => P1,P4-Bis(5'-guanosyl) tetraphosphate. P1,P4-Bis(5'-guanosyl) tetraphosphate + H2O <=> GTP + GMP (R01232, EC 3.6.1.17). Catalysed by bis(5'-nucleosidyl)-tetraphosphatase: nudt2.
- P1,P3-Bis(5'-adenosyl) triphosphate => ADP. P1,P3-Bis(5'-adenosyl) triphosphate + H2O <=> ADP + AMP (R00187, EC 3.6.1.29). Catalysed by bis(5'-adenosyl)-triphosphatase: fhit (108923422); ectonucleotide pyrophosphatase/phosphodiesterase family member 4: enpp4 (108929223).
- ITP => IDP. ITP + H2O <=> IDP + Orthophosphate (R00719, EC 3.6.1.5). Catalysed by apyrase: entpd8, entpd1, entpd3.
- IDP <=> ITP. ATP + IDP <=> ADP + ITP (R00722, EC 2.7.4.6). Catalysed by nucleoside-diphosphate kinase: nme7, nme4, nme6, 108932941, nme2a, nme3; adenylate/nucleoside-diphosphate kinase: ak9.
- ITP => IMP. ITP + H2O <=> IMP + Diphosphate (R00720, EC 3.6.1.66). Catalysed by XTP/dITP diphosphohydrolase: itpa.
- IDP => IMP. IDP + H2O <=> IMP + Orthophosphate (R00961, EC 3.6.1.5, 3.6.1.6, 3.6.1.64). Catalysed by apyrase: entpd8, entpd1, entpd3; ectonucleoside triphosphate diphosphohydrolase 5/6: entpd6, 108930744, entpd5a; soluble calcium-activated nucleotidase 1: cant1a, cant1b; ectonucleoside triphosphate diphosphohydrolase 4: entpd4; U8 snoRNA-decapping enzyme: 108918382.
- ADP-ribose => D-Ribose 5-phosphate. ADP-ribose + H2O <=> AMP + D-Ribose 5-phosphate (R01054, EC 3.6.1.13). Catalysed by ADP-ribose diphosphatase / 8-oxo-dGDP phosphatase / ADP-D-ribose pyrophosphorylase: nudt5 (108931529); ADP-ribose diphosphatase: nudt9 (108941660).
- alpha-D-Ribose 1-phosphate <=> D-Ribose 5-phosphate (R01057, EC 5.4.2.2, 5.4.2.7). Catalysed by phosphoglucomutase: 108934955, pgm1 (108935558); phosphoglucomutase / phosphopentomutase: pgm2 (108925688).
- P1,P4-Bis(5'-xanthosyl) tetraphosphate => XTP. P1,P4-Bis(5'-xanthosyl) tetraphosphate + H2O <=> XTP + Xanthosine 5'-phosphate (R02805, EC 3.6.1.17). Catalysed by bis(5'-nucleosidyl)-tetraphosphatase: nudt2.
- XTP => Xanthosine 5'-phosphate. XTP + H2O <=> Xanthosine 5'-phosphate + Diphosphate (R02720, EC 3.6.1.66). Catalysed by XTP/dITP diphosphohydrolase: itpa.
- dIDP <=> dITP. ATP + dIDP <=> ADP + dITP (R03530, EC 2.7.4.6). Catalysed by nucleoside-diphosphate kinase: nme7, nme4, nme6, 108932941, nme2a, nme3; adenylate/nucleoside-diphosphate kinase: ak9.
- dITP => 2'-Deoxyinosine 5'-phosphate. dITP + H2O <=> 2'-Deoxyinosine 5'-phosphate + Diphosphate (R03531, EC 3.6.1.66). Catalysed by XTP/dITP diphosphohydrolase: itpa.
- dIDP => 2'-Deoxyinosine 5'-phosphate. dIDP + H2O <=> 2'-Deoxyinosine 5'-phosphate + Orthophosphate (R10235, EC 3.6.1.64). Catalysed by U8 snoRNA-decapping enzyme: 108918382.
- Sulfate => Adenylyl sulfate. ATP + Sulfate <=> Diphosphate + Adenylyl sulfate (R00529, EC 2.7.7.4). Catalysed by 3'-phosphoadenosine 5'-phosphosulfate synthase: papss1 (108924553), papss2b (108939678).
- Adenylyl sulfate => 3'-Phosphoadenylyl sulfate. ATP + Adenylyl sulfate <=> ADP + 3'-Phosphoadenylyl sulfate (R00509, EC 2.7.1.25). Catalysed by 3'-phosphoadenosine 5'-phosphosulfate synthase: papss1, papss2b.

Modules complete in this genome:
- De novo purine biosynthesis, PRPP + glutamine => IMP (M00048)
- Adenine ribonucleotide biosynthesis, IMP => ADP,ATP (M00049)
- Guanine ribonucleotide biosynthesis, IMP => GDP,GTP (M00050)
- Deoxyribonucleotide biosynthesis, ADP/GDP/CDP/UDP => dATP/dGTP/dCTP/dUTP (M00053)
- PRPP biosynthesis, ribose-5P => PRPP (M00005)
- Guanine ribonucleotide degradation, GMP => Urate (M00959)
- Adenine ribonucleotide degradation, AMP => Urate (M00958)
